Organism: Capsella rubella
Source: PlantRegMap
Method: promoter motif matches that lie in conserved elements or pass the FunTFBS conservation filter

Targets with a functional binding site (FunTFBS) (53):
Carubv10023769m.g, Carubv10020702m.g, Carubv10025803m.g, Carubv10021598m.g, Carubv10009796m.g, Carubv10010464m.g, Carubv10015190m.g, Carubv10024542m.g, Carubv10026172m.g, Carubv10024316m.g, Carubv10006425m.g, Carubv10009726m.g, Carubv10005210m.g, Carubv10022891m.g, Carubv10001249m.g, Carubv10011730m.g, Carubv10004709m.g, Carubv10002381m.g, Carubv10006713m.g, Carubv10003887m.g, Carubv10011830m.g, Carubv10013439m.g, Carubv10024516m.g, Carubv10010082m.g, Carubv10028522m.g,
Carubv10005096m.g, Carubv10015626m.g, Carubv10003514m.g, Carubv10012832m.g, Carubv10003294m.g, Carubv10019443m.g, Carubv10018121m.g, Carubv10007678m.g, Carubv10009513m.g, Carubv10012045m.g, Carubv10005664m.g, Carubv10027862m.g, Carubv10018640m.g, Carubv10006457m.g, Carubv10015761m.g, Carubv10015940m.g, Carubv10011673m.g, Carubv10013370m.g, Carubv10006120m.g, Carubv10018774m.g, Carubv10022630m.g, Carubv10006847m.g, Carubv10004967m.g, Carubv10026029m.g, Carubv10002865m.g,
Carubv10018427m.g, Carubv10024845m.g, Carubv10019533m.g

Targets with a motif in a conserved element (185):
Carubv10003646m.g, Carubv10007207m.g, Carubv10008817m.g, Carubv10000434m.g, Carubv10004347m.g, Carubv10011387m.g, Carubv10011592m.g, Carubv10004650m.g, Carubv10003494m.g, Carubv10020072m.g, Carubv10000216m.g, Carubv10003859m.g, Carubv10028253m.g, Carubv10002989m.g, Carubv10027053m.g, Carubv10025821m.g, Carubv10011481m.g, Carubv10006808m.g, Carubv10005330m.g, Carubv10026909m.g, Carubv10015693m.g, Carubv10017729m.g, Carubv10012060m.g, Carubv10010071m.g, Carubv10010886m.g,
Carubv10008328m.g, Carubv10004489m.g, Carubv10028296m.g, Carubv10020432m.g, Carubv10008752m.g, Carubv10026121m.g, Carubv10025887m.g, Carubv10016670m.g, Carubv10027509m.g, Carubv10012029m.g, Carubv10003840m.g, Carubv10003734m.g, Carubv10022550m.g, Carubv10014065m.g, Carubv10016933m.g, Carubv10022312m.g, Carubv10013935m.g, Carubv10007682m.g, Carubv10022424m.g, Carubv10018688m.g, Carubv10003468m.g, Carubv10023678m.g, Carubv10012003m.g, Carubv10005807m.g, Carubv10002384m.g,
Carubv10009395m.g, Carubv10014469m.g, Carubv10012671m.g, Carubv10019439m.g, Carubv10024108m.g, Carubv10001345m.g, Carubv10007723m.g, Carubv10014004m.g, Carubv10025917m.g, Carubv10011509m.g, Carubv10021538m.g, Carubv10015158m.g, Carubv10015794m.g, Carubv10005461m.g, Carubv10026454m.g, Carubv10026882m.g, Carubv10019792m.g, Carubv10028458m.g, Carubv10018894m.g, Carubv10020473m.g, Carubv10011515m.g, Carubv10027623m.g, Carubv10011813m.g, Carubv10010113m.g, Carubv10012877m.g,
Carubv10011484m.g, Carubv10023372m.g, Carubv10018592m.g, Carubv10009834m.g, Carubv10021554m.g, Carubv10002418m.g, Carubv10007359m.g, Carubv10011968m.g, Carubv10009215m.g, Carubv10002392m.g, Carubv10003001m.g, Carubv10005583m.g, Carubv10002581m.g, Carubv10021060m.g, Carubv10028061m.g, Carubv10003388m.g, Carubv10015955m.g, Carubv10011564m.g, Carubv10012662m.g, Carubv10012462m.g, Carubv10026643m.g, Carubv10000319m.g, Carubv10025027m.g, Carubv10027812m.g, Carubv10000405m.g,
Carubv10001984m.g, Carubv10000364m.g, Carubv10010883m.g, Carubv10007047m.g, Carubv10012107m.g, Carubv10002528m.g, Carubv10018226m.g, Carubv10001647m.g, Carubv10016048m.g, Carubv10009030m.g, Carubv10010864m.g, Carubv10003211m.g, Carubv10008669m.g, Carubv10017620m.g, Carubv10024140m.g, Carubv10010900m.g, Carubv10014223m.g, Carubv10001815m.g, Carubv10007815m.g, Carubv10008271m.g, Carubv10025478m.g, Carubv10019884m.g, Carubv10013289m.g, Carubv10020576m.g, Carubv10000868m.g,
Carubv10024641m.g, Carubv10024939m.g, Carubv10011507m.g, Carubv10015937m.g, Carubv10018501m.g, Carubv10021369m.g, Carubv10007493m.g, Carubv10015465m.g, Carubv10015350m.g, Carubv10014479m.g, Carubv10011347m.g, Carubv10018335m.g, Carubv10001373m.g, Carubv10025585m.g, Carubv10018381m.g, Carubv10011424m.g, Carubv10007515m.g, Carubv10002806m.g, Carubv10020903m.g, Carubv10005876m.g, Carubv10018192m.g, Carubv10022287m.g, Carubv10018034m.g, Carubv10027055m.g, Carubv10011268m.g,
Carubv10023703m.g, Carubv10021150m.g, Carubv10024671m.g, Carubv10028020m.g, Carubv10013010m.g, Carubv10002313m.g, Carubv10028342m.g, Carubv10015679m.g, Carubv10002583m.g, Carubv10001147m.g, Carubv10012193m.g, Carubv10021285m.g, Carubv10007935m.g, Carubv10013598m.g, Carubv10009709m.g, Carubv10028595m.g, Carubv10003003m.g, Carubv10022661m.g, Carubv10017705m.g, Carubv10025530m.g, Carubv10011574m.g, Carubv10024591m.g, Carubv10006728m.g, Carubv10016290m.g, Carubv10024600m.g,
Carubv10010705m.g, Carubv10012893m.g, Carubv10012069m.g, Carubv10014973m.g, Carubv10015607m.g, Carubv10005373m.g, Carubv10013551m.g, Carubv10007593m.g, Carubv10001005m.g, Carubv10006394m.g

Regulon: Carubv10026643m.g targets
